# Inositol phosphate metabolism - Pseudomonas zeae
KEGG pathway pze00562
Organism: Pseudomonas zeae (Prokaryotes > Bacteria > other Gammaproteobacteria > Pseudomonas)
The steps and any description are KEGG's general ones. This genome's genes are matched to them by orthology.
Class: Metabolism > Carbohydrate metabolism

[Reactions]
* 1D-myo-Inositol 3-phosphate => myo-Inositol. 1D-myo-Inositol 3-phosphate + H2O <=> myo-Inositol + Orthophosphate (R01187, EC 3.1.3.25). Catalysed by myo-inositol-1(or 4)-monophosphatase: HU754_024380.
* 1-Phosphatidyl-D-myo-inositol => Inositol 1-phosphate. 1-Phosphatidyl-D-myo-inositol + H2O <=> Inositol 1-phosphate + 1,2-Diacyl-sn-glycerol (R03332, EC 4.6.1.13). Catalysed by 1-phosphatidylinositol phosphodiesterase: HU754_013805.
* Inositol 1-phosphate => myo-Inositol. Inositol 1-phosphate + H2O <=> myo-Inositol + Orthophosphate (R01185, EC 3.1.3.25). Catalysed by myo-inositol-1(or 4)-monophosphatase: HU754_024380.
* 3-Oxopropanoate => Acetyl-CoA. 3-Oxopropanoate + CoA + NAD+ <=> Acetyl-CoA + CO2 + NADH + H+ (R00705, EC 1.2.1.18, 1.2.1.27). Catalysed by malonate-semialdehyde dehydrogenase (acetylating) / methylmalonate-semialdehyde dehydrogenase: HU754_004875, HU754_004940.
* 3-Oxopropanoate => Acetyl-CoA. 3-Oxopropanoate + CoA + NADP+ <=> Acetyl-CoA + CO2 + NADPH + H+ (R00706, EC 1.2.1.18). Catalysed by malonate-semialdehyde dehydrogenase (acetylating) / methylmalonate-semialdehyde dehydrogenase: HU754_004875, HU754_004940.
* Glycerone phosphate => D-Glyceraldehyde 3-phosphate. D-Glyceraldehyde 3-phosphate <=> Glycerone phosphate (R01015, EC 5.3.1.1). Catalysed by triosephosphate isomerase (TIM): tpiA (HU754_005315).
* myo-Inositol 4-phosphate => myo-Inositol. myo-Inositol 4-phosphate + H2O <=> myo-Inositol + Orthophosphate (R01186, EC 3.1.3.25). Catalysed by myo-inositol-1(or 4)-monophosphatase: HU754_024380.
